Citrate cycle (TCA cycle) - Shewanella baltica OS195
KEGG pathway sbn00020
Organism: Shewanella baltica OS195 (Prokaryotes > Bacteria > other Gammaproteobacteria > Shewanella)
Genes are placed on KEGG's reference pathway by orthology. The organism may not use every step.
Class: Metabolism > Carbohydrate metabolism

[Citrate cycle (TCA cycle, Krebs cycle) (module M00009, complete in this genome)]
1. Acetyl-CoA + Oxaloacetate <=> Citrate. Citrate + CoA <=> Acetyl-CoA + H2O + Oxaloacetate (R00351, EC 2.3.3.1, 2.3.3.5). Catalysed by citrate synthase: Sbal195_2633; 2-methylcitrate synthase: Sbal195_4141.
2. Citrate <=> Isocitrate. Citrate <=> cis-Aconitate + H2O (R01325, EC 4.2.1.3). Catalysed by aconitate hydratase 2 / 2-methylisocitrate dehydratase: Sbal195_4046. Then: Isocitrate <=> cis-Aconitate + H2O (R01900, EC 4.2.1.3). Catalysed by aconitate hydratase 2 / 2-methylisocitrate dehydratase: Sbal195_4046. Alternatively: Citrate <=> Isocitrate (R01324, EC 4.2.1.3). Catalysed by aconitate hydratase 2 / 2-methylisocitrate dehydratase: Sbal195_4046.
3. Isocitrate => 2-Oxoglutarate. Isocitrate + NADP+ <=> Oxalosuccinate + NADPH + H+ (R01899, EC 1.1.1.42). Catalysed by isocitrate dehydrogenase: Sbal195_2588. Then: Oxalosuccinate <=> 2-Oxoglutarate + CO2 (R00268, EC 1.1.1.42). Catalysed by isocitrate dehydrogenase: Sbal195_2588. Alternatively: Isocitrate + NADP+ <=> 2-Oxoglutarate + CO2 + NADPH + H+ (R00267, EC 1.1.1.42). Catalysed by isocitrate dehydrogenase: Sbal195_2588. Alternatively: Isocitrate + NAD+ <=> 2-Oxoglutarate + CO2 + NADH + H+ (R00709, EC 1.1.1.41). Catalysed by isocitrate dehydrogenase (NAD+): Sbal195_1393.
4. 2-Oxoglutarate + Enzyme N6-(lipoyl)lysine => [Dihydrolipoyllysine-residue succinyltransferase] S-succinyldihydrolipoyllysine. 2-Oxoglutarate + Thiamin diphosphate <=> 3-Carboxy-1-hydroxypropyl-ThPP + CO2 (R00621, EC 1.2.4.2). Catalysed by 2-oxoglutarate dehydrogenase E1 component: Sbal195_2628. Then: 3-Carboxy-1-hydroxypropyl-ThPP + Enzyme N6-(lipoyl)lysine <=> [Dihydrolipoyllysine-residue succinyltransferase] S-succinyldihydrolipoyllysine + Thiamin diphosphate (R03316, EC 1.2.4.2). Catalysed by 2-oxoglutarate dehydrogenase E1 component: Sbal195_2628. Alternatively: 2-Oxoglutarate + Enzyme N6-(lipoyl)lysine <=> [Dihydrolipoyllysine-residue succinyltransferase] S-succinyldihydrolipoyllysine + CO2 (R01700, EC 1.2.4.2). Catalysed by 2-oxoglutarate dehydrogenase E1 component: Sbal195_2628.
5. [Dihydrolipoyllysine-residue succinyltransferase] S-succinyldihydrolipoyllysine <=> Succinyl-CoA + Enzyme N6-(dihydrolipoyl)lysine. Succinyl-CoA + Enzyme N6-(dihydrolipoyl)lysine <=> CoA + [Dihydrolipoyllysine-residue succinyltransferase] S-succinyldihydrolipoyllysine (R02570, EC 2.3.1.61). Catalysed by 2-oxoglutarate dehydrogenase E2 component (dihydrolipoamide succinyltransferase): Sbal195_2627.
6. Enzyme N6-(dihydrolipoyl)lysine <=> Enzyme N6-(lipoyl)lysine. Enzyme N6-(dihydrolipoyl)lysine + NAD+ <=> Enzyme N6-(lipoyl)lysine + NADH + H+ (R07618, EC 1.8.1.4). Catalysed by dihydrolipoyl dehydrogenase: Sbal195_4052.
7. Succinyl-CoA <=> Succinate. ATP + Succinate + CoA <=> ADP + Orthophosphate + Succinyl-CoA (R00405, EC 6.2.1.5). Catalysed by succinyl-CoA synthetase alpha subunit: Sbal195_2625; succinyl-CoA synthetase beta subunit: Sbal195_2626.
8. Succinate <=> Fumarate. Quinone + Succinate <=> Hydroquinone + Fumarate (R02164, EC 1.3.5.1). Catalysed by succinate dehydrogenase flavoprotein subunit: Sbal195_0642, Sbal195_4076; succinate dehydrogenase flavoprotein subunit: Sbal195_2630; succinate dehydrogenase iron-sulfur subunit: Sbal195_2629; succinate dehydrogenase cytochrome b subunit: Sbal195_2632; succinate dehydrogenase membrane anchor subunit: Sbal195_2631; succinate dehydrogenase iron-sulfur subunit: Sbal195_0641, Sbal195_4075; succinate dehydrogenase subunit C: Sbal195_0643, Sbal195_4077, Sbal195_4078.
9. Fumarate <=> (S)-Malate. (S)-Malate <=> Fumarate + H2O (R01082, EC 4.2.1.2). Catalysed by fumarate hydratase, class I: Sbal195_1951; fumarate hydratase, class II: Sbal195_0537.
10. (S)-Malate <=> Oxaloacetate. (S)-Malate + NAD+ <=> Oxaloacetate + NADH + H+ (R00342, EC 1.1.1.37). Catalysed by malate dehydrogenase: Sbal195_3809.

[Pyruvate oxidation, pyruvate => acetyl-CoA (module M00307, complete in this genome)]
1. Pyruvate + Thiamin diphosphate => 2-(alpha-Hydroxyethyl)thiamine diphosphate. Pyruvate + Thiamin diphosphate <=> 2-(alpha-Hydroxyethyl)thiamine diphosphate + CO2 (R00014, EC 1.2.4.1). Catalysed by pyruvate dehydrogenase E1 component: Sbal195_4054.
2. 2-(alpha-Hydroxyethyl)thiamine diphosphate + Enzyme N6-(lipoyl)lysine <=> [Dihydrolipoyllysine-residue acetyltransferase] S-acetyldihydrolipoyllysine + Thiamin diphosphate (R03270, EC 1.2.4.1). Catalysed by pyruvate dehydrogenase E1 component: Sbal195_4054.
3. [Dihydrolipoyllysine-residue acetyltransferase] S-acetyldihydrolipoyllysine <=> Acetyl-CoA + Enzyme N6-(dihydrolipoyl)lysine. Acetyl-CoA + Enzyme N6-(dihydrolipoyl)lysine <=> CoA + [Dihydrolipoyllysine-residue acetyltransferase] S-acetyldihydrolipoyllysine (R02569, EC 2.3.1.12). Catalysed by pyruvate dehydrogenase E2 component (dihydrolipoyllysine-residue acetyltransferase): Sbal195_4053.
Alternative to steps 1-3: Pyruvate => Acetyl-CoA. Pyruvate + CoA + NAD+ <=> Acetyl-CoA + CO2 + NADH + H+ (R00209, EC 1.2.1.104). Catalysed by pyruvate dehydrogenase E1 component: Sbal195_4054; dihydrolipoyl dehydrogenase: Sbal195_4052; pyruvate dehydrogenase E2 component (dihydrolipoyllysine-residue acetyltransferase): Sbal195_4053.
4. Enzyme N6-(dihydrolipoyl)lysine <=> Enzyme N6-(lipoyl)lysine. Reaction R07618 (Sbal195_4052), as in step 6 of module M00009.

[Further reactions]
Oxaloacetate => Phosphoenolpyruvate. ATP + Oxaloacetate <=> ADP + Phosphoenolpyruvate + CO2 (R00341, EC 4.1.1.49). Catalysed by phosphoenolpyruvate carboxykinase (ATP): Sbal195_0149.
Fumarate <=> Succinate. Succinate + 2 Ferricytochrome c <=> Fumarate + 2 Ferrocytochrome c (R13137, EC 1.3.2.4). Catalysed by fumarate reductase (cytochrome): Sbal195_3628.

[Modules complete in this genome]
Citrate cycle, first carbon oxidation, oxaloacetate => 2-oxoglutarate (M00010)
Citrate cycle, second carbon oxidation, 2-oxoglutarate => oxaloacetate (M00011)
Gluconeogenesis, oxaloacetate => fructose-6P (M00003)
Citrate cycle (TCA cycle, Krebs cycle) (M00009)
Pyruvate oxidation, pyruvate => acetyl-CoA (M00307)
Methylcitrate cycle (M00982)
